One subsystem of EMBL GEMs Corallococcus coralloides DSM 2259, a genome-scale metabolic model of Corallococcus coralloides DSM 2259: 12 reactions and 11 genes.
The model file names no subsystems; reactions are grouped by the subsystem or pathway that their identifiers have in BiGG, VMH, KEGG or MetaCyc, so a group may be only a fragment of its pathway.

1. Murein D,D-carboxypeptidase (murein5p3p) (periplasm), EC 3.4.16.4
   H2O + Two linked disacharide pentapeptide and tripeptide murein units (uncrosslinked, middle of chain) -> D-Alanine + Two linked disacharide tetrapeptide and tripeptide murein units (uncrosslinked, middle of chain)  (periplasm)
   Genes: WP_014393862.1 or WP_043321782.1

2. Murein L,D-carboxypeptidase (murein4p3p) (periplasm), EC 3.4.17.13
   H2O + Two linked disacharide tetrapeptide and tripeptide murein units (uncrosslinked, middle of chain) -> D-Alanine + Two linked disacharide tripeptide murein units (uncrosslinked, middle of chain)  (periplasm)

3. Murein polymerizing transglycosylase
   2 Undecaprenyl-diphospho-N-acetylmuramoyl-(N-acetylglucosamine)-L-ala-D-glu-meso-2,6-diaminopimeloyl-D-ala-D-ala [cytosol] -> 2 H+ [cytosol] + 2 Undecaprenyl diphosphate [cytosol] + Two linked disacharide pentapeptide murein units (uncrosslinked, middle of chain) [periplasm]
   Genes: WP_014398443.1 or WP_014398889.1 or WP_014399244.1 or WP_083892183.1 or (WP_014396534.1 and WP_083892158.1) or (WP_014398443.1 and WP_083892158.1) or (WP_083892158.1 and WP_083892183.1)

4. Murein crosslinking transpeptidase 1A:(A2pm->D-ala) (periplasm)
   Two linked disacharide pentapeptide murein units (uncrosslinked, middle of chain) -> D-Alanine + Two disacharide linked murein units, pentapeptide crosslinked tetrapeptide (A2pm->D-ala) (middle of chain)  (periplasm)
   Genes: WP_014395777.1 or WP_014398187.1 or WP_083892183.1

5. Murein D,D-carboxypeptidase (murein5px4p) (periplasm), EC 3.4.16.4
   H2O + Two disacharide linked murein units, pentapeptide crosslinked tetrapeptide (A2pm->D-ala) (middle of chain) -> D-Alanine + Two disacharide linked murein units, tetrapeptide corsslinked tetrapeptide (A2pm->D-ala) (middle of chain)  (periplasm)
   Genes: WP_014393862.1 or WP_043321782.1

6. Murein crosslinking transpeptidase 1B:(A2pm->A2pm) (periplasm)
   Two linked disacharide pentapeptide murein units (uncrosslinked, middle of chain) -> D-Alanyl-D-alanine + Two disacharide linked murein units, pentapeptide corsslinked tripeptide (A2pm->A2pm) (middle of chain)  (periplasm)
   Genes: WP_014395777.1 or WP_014398187.1 or WP_083892183.1

7. Murein D,D-carboxypeptidase (murein5p5p) (periplasm), EC 3.4.16.4
   H2O + Two linked disacharide pentapeptide murein units (uncrosslinked, middle of chain) -> D-Alanine + Two linked disacharide pentapeptide and tetrapeptide murein units (uncrosslinked, middle of chain)  (periplasm)
   Genes: WP_014393862.1 or WP_043321782.1

8. Murein D,D-carboxypeptidase (murein5p4p) (periplasm), EC 3.4.16.4
   H2O + Two linked disacharide pentapeptide and tetrapeptide murein units (uncrosslinked, middle of chain) -> D-Alanine + Two linked disacharide tetrapeptide murein units (uncrosslinked, middle of chain)  (periplasm)
   Genes: WP_014393862.1 or WP_043321782.1

9. Murein L,D-carboxypeptidase (murein4p4p) (periplasm), EC 3.4.17.13
   H2O + Two linked disacharide tetrapeptide murein units (uncrosslinked, middle of chain) -> D-Alanine + Two linked disacharide tetrapeptide and tripeptide murein units (uncrosslinked, middle of chain)  (periplasm)

10. Murein polymerizing transglycosylase 2 (three linked units)
   Undecaprenyl-diphospho-N-acetylmuramoyl-(N-acetylglucosamine)-L-ala-D-glu-meso-2,6-diaminopimeloyl-D-ala-D-ala [cytosol] + Two linked disacharide pentapeptide murein units (uncrosslinked, middle of chain) [periplasm] -> H+ [cytosol] + Undecaprenyl diphosphate [cytosol] + Three linked disacharide pentapeptide murein units (uncrosslinked, middle of chain) [periplasm]
   Genes: WP_014398443.1 or WP_083892183.1 or WP_083892263.1 or (WP_014396534.1 and WP_083892158.1) or (WP_014398443.1 and WP_083892158.1) or (WP_083892158.1 and WP_083892183.1)

11. Murein crosslinking transpeptidase 1A:(A2pm->D-ala) (periplasm)
   Three linked disacharide pentapeptide murein units (uncrosslinked, middle of chain) -> 2 D-Alanine + Three disacharide linked murein units (pentapeptide crosslinked tetrapeptide (A2pm->D-ala) tetrapeptide corsslinked tetrapeptide (A2pm->D-ala)) (middle of chain)  (periplasm)
   Genes: WP_014395777.1 or WP_014398187.1 or WP_083892183.1

12. Murein D,D-carboxypeptidase (murein5px4px4p) (periplasm), EC 3.4.16.4
   H2O + Three disacharide linked murein units (pentapeptide crosslinked tetrapeptide (A2pm->D-ala) tetrapeptide corsslinked tetrapeptide (A2pm->D-ala)) (middle of chain) -> D-Alanine + Three disacharide linked murein units (tetrapeptide crosslinked tetrapeptide (A2pm->D-ala) & tetrapeptide corsslinked tetrapeptide (A2pm->D-ala)) (middle of chain)  (periplasm)
   Genes: WP_014393862.1 or WP_043321782.1

Subsystem: Murein Biosynthesis